Pathway: Phosphonate and phosphinate metabolism - Kolteria novifilia
KEGG pathway knv00440
Organism: Kolteria novifilia (Prokaryotes > Bacteria > Planctomycetota > Kolteria)
The steps and any description are KEGG's general ones. This genome's genes are matched to them by orthology.
Only part of this genome's gene assignments is listed here.
Class: Metabolism > Metabolism of other amino acids

[Reactions]
- alpha-D-Ribose 1,2-cyclic phosphate 5-phosphate => D-Ribose 1,5-bisphosphate. alpha-D-Ribose 1,2-cyclic phosphate 5-phosphate + H2O <=> D-Ribose 1,5-bisphosphate (R10205, EC 3.1.4.55). Catalysed by phosphoribosyl 1,2-cyclic phosphate phosphodiesterase: phnP (Pan216_50180).
